Nonribosomal peptide structures - Rhizobium leguminosarum bv. trifolii CB782
KEGG pathway rlu01054
Organism: Rhizobium leguminosarum bv. trifolii CB782 (Prokaryotes > Bacteria > Alphaproteobacteria > Rhizobium)
Genes are placed on KEGG's reference pathway by orthology. The organism may not use every step.
Class: Metabolism > Metabolism of terpenoids and polyketides

[Genes]
- RLEG12_23650: aspartate racemase [K01779; EC 5.1.1.13]
